MapMan bin: Solute transport > carrier-mediated transport > APC superfamily > borate transporter (BOR)
Species: Chenopodium quinoa
Database: MapMan bin assignment (MapMan store resource 546)
Identifier: 24.2.3.6
Parent bin: Solute transport > carrier-mediated transport > APC superfamily

Genes assigned to this bin (15):
- aur62006473-ra
- aur62006474-ra
- aur62008201-ra
- aur62011578-ra
- aur62011582-ra
- aur62011583-ra
- aur62011745-ra
- aur62016394-ra
- aur62016396-ra
- aur62024582-ra
- aur62024585-ra
- aur62024588-ra
- aur62030954-ra
- aur62041839-ra
- aur62043810-ra
